Fatty acid degradation - Nocardioides bizhenqiangii
KEGG pathway nbi00071
Organism: Nocardioides bizhenqiangii (Prokaryotes > Bacteria > Actinomycetota > Nocardioides)
Projected from a reference pathway through KEGG orthologs, so not all of it need apply to this organism.
Only part of this genome's gene assignments is listed here.
Class: Metabolism > Lipid metabolism

beta-Oxidation (module M00087, complete in this genome)
(1) Palmitoyl-CoA => trans-Hexadec-2-enoyl-CoA. Palmitoyl-CoA + FAD <=> trans-Hexadec-2-enoyl-CoA + FADH2 (R01279, EC 1.3.3.6, 1.3.8.7, 1.3.8.8). Catalysed by acyl-CoA oxidase: SHK19_01435; acyl-CoA dehydrogenase: SHK19_00475, SHK19_05460, SHK19_09445, SHK19_09490, SHK19_11645; long-chain-acyl-CoA dehydrogenase: SHK19_15155.
(2) trans-Hexadec-2-enoyl-CoA <=> (S)-3-Hydroxyhexadecanoyl-CoA. (S)-3-Hydroxyhexadecanoyl-CoA <=> trans-Hexadec-2-enoyl-CoA + H2O (R04738, EC 4.2.1.17). Catalysed by enoyl-CoA hydratase: SHK19_07955, SHK19_12295, SHK19_15775; 3-hydroxyacyl-CoA dehydrogenase / enoyl-CoA hydratase / 3-hydroxybutyryl-CoA epimerase: SHK19_00370.
(3) (S)-3-Hydroxyhexadecanoyl-CoA <=> 3-Oxopalmitoyl-CoA. (S)-3-Hydroxyhexadecanoyl-CoA + NAD+ <=> 3-Oxopalmitoyl-CoA + NADH + H+ (R04737, EC 1.1.1.35). Catalysed by 3-hydroxyacyl-CoA dehydrogenase / enoyl-CoA hydratase / 3-hydroxybutyryl-CoA epimerase: SHK19_00370.
(4) 3-Oxopalmitoyl-CoA <=> Tetradecanoyl-CoA + Acetyl-CoA. Tetradecanoyl-CoA + Acetyl-CoA <=> CoA + 3-Oxopalmitoyl-CoA (R03991, EC 2.3.1.16). Catalysed by acetyl-CoA acyltransferase: SHK19_12340, SHK19_12415.
(5) Tetradecanoyl-CoA => trans-Tetradec-2-enoyl-CoA. Tetradecanoyl-CoA + FAD <=> trans-Tetradec-2-enoyl-CoA + FADH2 (R03990, EC 1.3.3.6, 1.3.8.7, 1.3.8.8). Catalysed by acyl-CoA oxidase: SHK19_01435; acyl-CoA dehydrogenase: SHK19_00475, SHK19_05460, SHK19_09445, SHK19_09490, SHK19_11645; long-chain-acyl-CoA dehydrogenase: SHK19_15155.
(6) trans-Tetradec-2-enoyl-CoA <=> (S)-3-Hydroxytetradecanoyl-CoA. (S)-3-Hydroxytetradecanoyl-CoA <=> trans-Tetradec-2-enoyl-CoA + H2O (R04740, EC 4.2.1.17). Catalysed by enoyl-CoA hydratase: SHK19_07955, SHK19_12295, SHK19_15775; 3-hydroxyacyl-CoA dehydrogenase / enoyl-CoA hydratase / 3-hydroxybutyryl-CoA epimerase: SHK19_00370.
(7) (S)-3-Hydroxytetradecanoyl-CoA <=> 3-Oxotetradecanoyl-CoA. (S)-3-Hydroxytetradecanoyl-CoA + NAD+ <=> 3-Oxotetradecanoyl-CoA + NADH (R04739, EC 1.1.1.35). Catalysed by 3-hydroxyacyl-CoA dehydrogenase / enoyl-CoA hydratase / 3-hydroxybutyryl-CoA epimerase: SHK19_00370.
(8) 3-Oxotetradecanoyl-CoA <=> Lauroyl-CoA + Acetyl-CoA. Lauroyl-CoA + Acetyl-CoA <=> CoA + 3-Oxotetradecanoyl-CoA (R03858, EC 2.3.1.16). Catalysed by acetyl-CoA acyltransferase: SHK19_12340, SHK19_12415.
(9) Lauroyl-CoA => 2-trans-Dodecenoyl-CoA. Lauroyl-CoA + FAD <=> 2-trans-Dodecenoyl-CoA + FADH2 (R03857, EC 1.3.3.6, 1.3.8.7, 1.3.8.8). Catalysed by acyl-CoA oxidase: SHK19_01435; acyl-CoA dehydrogenase: SHK19_00475, SHK19_05460, SHK19_09445, SHK19_09490, SHK19_11645; long-chain-acyl-CoA dehydrogenase: SHK19_15155.
(10) 2-trans-Dodecenoyl-CoA <=> (S)-3-Hydroxydodecanoyl-CoA. (S)-3-Hydroxydodecanoyl-CoA <=> 2-trans-Dodecenoyl-CoA + H2O (R04170, EC 4.2.1.17). Catalysed by enoyl-CoA hydratase: SHK19_07955, SHK19_12295, SHK19_15775; 3-hydroxyacyl-CoA dehydrogenase / enoyl-CoA hydratase / 3-hydroxybutyryl-CoA epimerase: SHK19_00370.
(11) (S)-3-Hydroxydodecanoyl-CoA <=> 3-Oxododecanoyl-CoA. (S)-3-Hydroxydodecanoyl-CoA + NAD+ <=> 3-Oxododecanoyl-CoA + NADH + H+ (R04741, EC 1.1.1.35). Catalysed by 3-hydroxyacyl-CoA dehydrogenase / enoyl-CoA hydratase / 3-hydroxybutyryl-CoA epimerase: SHK19_00370.
(12) 3-Oxododecanoyl-CoA <=> Decanoyl-CoA + Acetyl-CoA. Decanoyl-CoA + Acetyl-CoA <=> CoA + 3-Oxododecanoyl-CoA (R04742, EC 2.3.1.16). Catalysed by acetyl-CoA acyltransferase: SHK19_12340, SHK19_12415.
(13) Decanoyl-CoA => trans-Dec-2-enoyl-CoA. Decanoyl-CoA + FAD <=> trans-Dec-2-enoyl-CoA + FADH2 (R04754, EC 1.3.3.6, 1.3.8.7, 1.3.8.8). Catalysed by acyl-CoA oxidase: SHK19_01435; acyl-CoA dehydrogenase: SHK19_00475, SHK19_05460, SHK19_09445, SHK19_09490, SHK19_11645; long-chain-acyl-CoA dehydrogenase: SHK19_15155.
(14) trans-Dec-2-enoyl-CoA <=> (S)-Hydroxydecanoyl-CoA. (S)-Hydroxydecanoyl-CoA <=> trans-Dec-2-enoyl-CoA + H2O (R04744, EC 4.2.1.17). Catalysed by enoyl-CoA hydratase: SHK19_07955, SHK19_12295, SHK19_15775; 3-hydroxyacyl-CoA dehydrogenase / enoyl-CoA hydratase / 3-hydroxybutyryl-CoA epimerase: SHK19_00370.
(15) (S)-Hydroxydecanoyl-CoA <=> 3-Oxodecanoyl-CoA. Reaction R04743.
(16) 3-Oxodecanoyl-CoA <=> Octanoyl-CoA + Acetyl-CoA. Octanoyl-CoA + Acetyl-CoA <=> CoA + 3-Oxodecanoyl-CoA (R03778, EC 2.3.1.16). Catalysed by acetyl-CoA acyltransferase: SHK19_12340, SHK19_12415.
(17) Octanoyl-CoA => trans-Oct-2-enoyl-CoA. Octanoyl-CoA + FAD <=> trans-Oct-2-enoyl-CoA + FADH2 (R03777, EC 1.3.3.6, 1.3.8.7, 1.3.8.8). Catalysed by acyl-CoA oxidase: SHK19_01435; acyl-CoA dehydrogenase: SHK19_00475, SHK19_05460, SHK19_09445, SHK19_09490, SHK19_11645; long-chain-acyl-CoA dehydrogenase: SHK19_15155.
(18) trans-Oct-2-enoyl-CoA <=> (S)-3-Hydroxyoctanoyl-CoA. (S)-3-Hydroxyoctanoyl-CoA <=> trans-Oct-2-enoyl-CoA + H2O (R04746, EC 4.2.1.17). Catalysed by enoyl-CoA hydratase: SHK19_07955, SHK19_12295, SHK19_15775; 3-hydroxyacyl-CoA dehydrogenase / enoyl-CoA hydratase / 3-hydroxybutyryl-CoA epimerase: SHK19_00370.
(19) (S)-3-Hydroxyoctanoyl-CoA <=> 3-Oxooctanoyl-CoA. (S)-3-Hydroxyoctanoyl-CoA + NAD+ <=> 3-Oxooctanoyl-CoA + NADH + H+ (R04745, EC 1.1.1.35). Catalysed by 3-hydroxyacyl-CoA dehydrogenase / enoyl-CoA hydratase / 3-hydroxybutyryl-CoA epimerase: SHK19_00370.
(20) 3-Oxooctanoyl-CoA <=> Hexanoyl-CoA + Acetyl-CoA. Hexanoyl-CoA + Acetyl-CoA <=> CoA + 3-Oxooctanoyl-CoA (R04747, EC 2.3.1.16). Catalysed by acetyl-CoA acyltransferase: SHK19_12340, SHK19_12415.
(21) Hexanoyl-CoA => trans-Hex-2-enoyl-CoA. Hexanoyl-CoA + FAD <=> trans-Hex-2-enoyl-CoA + FADH2 (R04751, EC 1.3.3.6, 1.3.8.7, 1.3.8.8). Catalysed by acyl-CoA oxidase: SHK19_01435; acyl-CoA dehydrogenase: SHK19_00475, SHK19_05460, SHK19_09445, SHK19_09490, SHK19_11645; long-chain-acyl-CoA dehydrogenase: SHK19_15155.
(22) trans-Hex-2-enoyl-CoA <=> (S)-Hydroxyhexanoyl-CoA. (S)-Hydroxyhexanoyl-CoA <=> trans-Hex-2-enoyl-CoA + H2O (R04749, EC 4.2.1.17). Catalysed by enoyl-CoA hydratase: SHK19_07955, SHK19_12295, SHK19_15775; 3-hydroxyacyl-CoA dehydrogenase / enoyl-CoA hydratase / 3-hydroxybutyryl-CoA epimerase: SHK19_00370.
(23) (S)-Hydroxyhexanoyl-CoA <=> 3-Oxohexanoyl-CoA. (S)-Hydroxyhexanoyl-CoA + NAD+ <=> 3-Oxohexanoyl-CoA + NADH + H+ (R04748, EC 1.1.1.35). Catalysed by 3-hydroxyacyl-CoA dehydrogenase / enoyl-CoA hydratase / 3-hydroxybutyryl-CoA epimerase: SHK19_00370.
(24) 3-Oxohexanoyl-CoA <=> Butanoyl-CoA + Acetyl-CoA. Acetyl-CoA + Butanoyl-CoA <=> CoA + 3-Oxohexanoyl-CoA (R01177, EC 2.3.1.16, 2.3.1.9). Catalysed by acetyl-CoA C-acetyltransferase: SHK19_00365, SHK19_05900, SHK19_12290, SHK19_12985, SHK19_14390; acetyl-CoA acyltransferase: SHK19_12340, SHK19_12415.
(25) Butanoyl-CoA => Crotonoyl-CoA. Butanoyl-CoA + FAD <=> FADH2 + Crotonoyl-CoA (R01175, EC 1.3.3.6, 1.3.8.7). Catalysed by acyl-CoA oxidase: SHK19_01435; acyl-CoA dehydrogenase: SHK19_00475, SHK19_05460, SHK19_09445, SHK19_09490, SHK19_11645.
(26) Crotonoyl-CoA <=> (S)-3-Hydroxybutanoyl-CoA. (S)-3-Hydroxybutanoyl-CoA <=> Crotonoyl-CoA + H2O (R03026, EC 4.2.1.17). Catalysed by enoyl-CoA hydratase: SHK19_07955, SHK19_12295, SHK19_15775; 3-hydroxyacyl-CoA dehydrogenase / enoyl-CoA hydratase / 3-hydroxybutyryl-CoA epimerase: SHK19_00370.
(27) (S)-3-Hydroxybutanoyl-CoA <=> Acetoacetyl-CoA. (S)-3-Hydroxybutanoyl-CoA + NAD+ <=> Acetoacetyl-CoA + NADH + H+ (R01975, EC 1.1.1.35). Catalysed by 3-hydroxyacyl-CoA dehydrogenase / enoyl-CoA hydratase / 3-hydroxybutyryl-CoA epimerase: SHK19_00370.
(28) Acetoacetyl-CoA <=> Acetyl-CoA. 2 Acetyl-CoA <=> CoA + Acetoacetyl-CoA (R00238, EC 2.3.1.16, 2.3.1.9). Catalysed by acetyl-CoA C-acetyltransferase: SHK19_00365, SHK19_05900, SHK19_12290, SHK19_12985, SHK19_14390; acetyl-CoA acyltransferase: SHK19_12340, SHK19_12415.

Further reactions
* Hexadecanoic acid <=> Palmitoyl-CoA. ATP + Hexadecanoic acid + CoA <=> AMP + Palmitoyl-CoA + Diphosphate (R01280, EC 6.2.1.3). Catalysed by long-chain-fatty-acid---CoA ligase: SHK19_01710, SHK19_08150, SHK19_13255, SHK19_13920.
* (S)-3-Hydroxybutanoyl-CoA <=> (R)-3-Hydroxybutanoyl-CoA (R03276, EC 5.1.2.3). Catalysed by 3-hydroxyacyl-CoA dehydrogenase / enoyl-CoA hydratase / 3-hydroxybutyryl-CoA epimerase: SHK19_00370.
* Primary alcohol <=> Aldehyde. Primary alcohol + NAD+ <=> Aldehyde + NADH + H+ (R00623, EC 1.1.1.1). Catalysed by acetaldehyde dehydrogenase / alcohol dehydrogenase: SHK19_11000; alcohol dehydrogenase, propanol-preferring: SHK19_09460, SHK19_15645.
* Aldehyde <=> Fatty acid. Aldehyde + NAD+ + H2O <=> Fatty acid + NADH + H+ (R00631, EC 1.2.1.3). Catalysed by aldehyde dehydrogenase (NAD+): SHK19_09525, SHK19_12755, SHK19_15115, SHK19_16665, SHK19_17320.
* Fatty acid => omega-Hydroxy fatty acid. Fatty acid + Oxygen + 2 Reduced rubredoxin + 2 H+ <=> omega-Hydroxy fatty acid + 2 Oxidized rubredoxin + H2O (R01347, EC 1.14.15.3). Catalysed by alkane 1-monooxygenase: SHK19_00315.
* Oxidized rubredoxin => Reduced rubredoxin. 2 Reduced rubredoxin + NAD+ + H+ <=> 2 Oxidized rubredoxin + NADH (R02000, EC 1.18.1.3). Catalysed by 3-phenylpropionate/trans-cinnamate dioxygenase ferredoxin reductase component: SHK19_02660.
* Reduced rubredoxin + Alkane => Primary alcohol + Oxidized rubredoxin. Alkane + 2 Reduced rubredoxin + Oxygen + 2 H+ <=> 2 Oxidized rubredoxin + Primary alcohol + H2O (R02281, EC 1.14.15.3). Catalysed by alkane 1-monooxygenase: SHK19_00315.

Modules complete in this genome
* beta-Oxidation, acyl-CoA synthesis (M00086)
* beta-Oxidation (M00087)
